Pathway: carbamoyl phosphate synthetase I deficiency pathway
Species: Chinchilla lanigera
Database: Rat Genome Database Pathway Ontology annotations
Description: An autosomal recessive disorder resulting from alterations in the urea cycle pathway and due to defects in the hepatic mitochondrial enzyme carbamoyl phosphate synthetase 1.
Identifier: PW:0002220
Synonyms: carbamoyl phosphate synthase I deficiency pathway
Parent terms: is a mitochondrial disease pathway; is a inborn error of urea cycle pathway
Evidence codes: ISO sequence orthology

Genes annotated directly: ISO from SMPDB (13):
Arg1 Asl Ass1 Cps1 Gls2 Glud1 Got2 Gpt Otc Slc1a4 Slc1a5 Slc25a12 Slc25a15
